Pentose phosphate pathway in Haliscomenobacter hydrossis DSM 1100

Class: Carbohydrate degradation. Proteins placed by automatic annotation (unreviewed entries).

Sub-pathway: D-glyceraldehyde 3-phosphate and beta-D-fructose 6-phosphate from D-ribose 5-phosphate and D-xylulose 5-phosphate (non-oxidative stage)
Step 2 of 3: transaldolase (EC 2.2.1.2). Genes: tal (Halhy_0294, F4KW08)
  D-sedoheptulose 7-phosphate + D-glyceraldehyde 3-phosphate = D-erythrose 4-phosphate + beta-D-fructose 6-phosphate [RHEA:17053]

Sub-pathway: D-ribulose 5-phosphate from D-glucose 6-phosphate (oxidative stage)
Step 1 of 3: glucose-6-phosphate dehydrogenase (NADP(+)) (EC 1.1.1.49); glucose-6-phosphate dehydrogenase [NAD(P)(+)] (EC 1.1.1.363). Genes: zwf (Halhy_2654, F4KZT7)
  D-glucose 6-phosphate + NADP(+) = 6-phospho-D-glucono-1,5-lactone + NADPH + H(+) [RHEA:15841]
Step 2 of 3: 6-phosphogluconolactonase (EC 3.1.1.31). Genes: pgl (Halhy_3669, F4KZV1)
  6-phospho-D-glucono-1,5-lactone + H2O = 6-phospho-D-gluconate + H(+) [RHEA:12556]
Step 3 of 3: phosphogluconate dehydrogenase (NADP(+)-dependent, decarboxylating) (EC 1.1.1.44). Genes: Halhy_2652 (F4KZT5)
  6-phospho-D-gluconate + NADP(+) = D-ribulose 5-phosphate + CO2 + NADPH [RHEA:10116]
